A KEGG organism pathway
Organism: Streptomyces atratus (Prokaryotes > Bacteria > Actinomycetota > Streptomyces)
Derived from the reference map by orthology, which does not show that the pathway is active here.
Only part of this genome's gene assignments is listed here.

[Reactions]
- 3-Chloro-2-methyldienelactone => 3-Chloro-2-methylmaleylacetate. 3-Chloro-2-methyldienelactone + H2O <=> 3-Chloro-2-methylmaleylacetate (R09220, EC 3.1.1.45). Catalysed by carboxymethylenebutenolidase: C5746_05970.
- 2-Chloro-5-methyl-cis-dienelactone => 2-Chloro-5-methylmaleylacetate. 2-Chloro-5-methyl-cis-dienelactone + H2O <=> 2-Chloro-5-methylmaleylacetate (R09222, EC 3.1.1.45). Catalysed by carboxymethylenebutenolidase: C5746_05970.

The pathway described above: Toluene degradation - Streptomyces atratus
KEGG pathway sata00623
Class: Metabolism > Xenobiotics biodegradation and metabolism
